Glutathione metabolism in unclassified Sutterellaceae (metagenomic species pangenome msp_0617)
Subsystem of Gut microbiome atlas model msp_0617, a genome-scale metabolic model of unclassified Sutterellaceae (metagenomic species pangenome msp_0617). It holds 3 reactions.
The model file names no subsystems; reactions are grouped by the subsystem or pathway that their identifiers have in BiGG, VMH, KEGG or MetaCyc, so a group may be only a fragment of its pathway.

1. glutathione hydralase (periplasmic) (rxn00350), EC 2.3.2.2, 3.4.11.4
   H2O + GSH ⇌ L-Glutamate + Cys-Gly  (cytosol)

2. membrane alanyl aminopeptidase (rxn00650), EC 3.4.11.2, 3.4.11.1, 3.4.11.23, 3.4.13.3
   H2O + Cys-Gly ⇌ Glycine + L-Cysteine  (cytosol)

3. (5-Glutamyl)-peptide:amino-acid 5-glutamyltransferase (rxn05952), EC 2.3.2.2
   GSH + L-Amino acid ⇌ Cys-Gly + (5-L-Glutamyl)-L-amino acid  (cytosol)